L-lysine degradation via saccharopine pathway in Erythrobacter litoralis

Class: Amino-acid degradation. Proteins placed by automatic annotation (unreviewed entries).

Sub-pathway: glutaryl-CoA from L-lysine
Step 6 of 6: dihydrolipoyllysine-residue succinyltransferase (EC 2.3.1.61). Genes: EH32_15465 (A0A074MGT4)
  N(6)-[(R)-dihydrolipoyl]-L-lysyl-[protein] + succinyl-CoA = N(6)-[(R)-S(8)-succinyldihydrolipoyl]-L-lysyl-[protein] + CoA [RHEA:15213]
